# Cobalamin transport and metabolism - Marinilongibacter aquaticus
KEGG pathway maqa04980
Organism: Marinilongibacter aquaticus (Prokaryotes > Bacteria > Bacteroidota > Marinilongibacter)
Projected from a reference pathway through KEGG orthologs, so not all of it need apply to this organism.
Only part of this genome's gene assignments is listed here.
Class: Organismal Systems > Digestive system

[Genes]
* metH (LAG90_03455): methionine synthase [K00548; EC 2.1.1.13]
